A KEGG organism pathway
Organism: Vibrio ziniensis (Prokaryotes > Bacteria > other Gammaproteobacteria > Vibrio)
Projected from a reference pathway through KEGG orthologs, so not all of it need apply to this organism.
Only part of this genome's gene assignments is listed here.

Reactions:
3-Oxo-OPC8-CoA => OPC6-CoA. OPC6-CoA + Acetyl-CoA <=> CoA + 3-Oxo-OPC8-CoA (R07891, EC 2.3.1.16). Catalysed by acetyl-CoA acyltransferase: fadI (G5S32_04355), fadA (G5S32_14780).
3-Oxo-OPC6-CoA => OPC4-CoA. OPC4-CoA + Acetyl-CoA <=> CoA + 3-Oxo-OPC6-CoA (R07895, EC 2.3.1.16). Catalysed by acetyl-CoA acyltransferase: fadI, fadA.
3-Oxo-OPC4-CoA => (+)-7-Isojasmonic acid CoA. (+)-7-Isojasmonic acid CoA + Acetyl-CoA <=> CoA + 3-Oxo-OPC4-CoA (R07899, EC 2.3.1.16). Catalysed by acetyl-CoA acyltransferase: fadI, fadA.

The pathway described above: alpha-Linolenic acid metabolism - Vibrio ziniensis
KEGG pathway vzi00592
Class: Metabolism > Lipid metabolism
